# Protein modification > dephosphorylation > serine/threonine protein phosphatase superfamily > PPP Fe-Zn-dependent phosphatase families > SLP phosphatase

Organism: Cyanidioschyzon merolae
Source: MapMan bin assignment (Mercator4 X4, Ensembl Plants 39)

Genes assigned to this bin (1):
- CYME_CMJ015C (hypothetical protein)

Identifier: 18.10.1.1.8
Parent bin: Protein modification > dephosphorylation > serine/threonine protein phosphatase superfamily > PPP Fe-Zn-dependent phosphatase families
